Organism: Lotus japonicus
Source: MapMan bin assignment (MapMan store resource 543)

Genes assigned to this bin (2):
- lotjagi1g1v0473400
- lotjagi1g1v0572400

MapMan bin: Lipid metabolism > fatty acid metabolism > acetyl-CoA carboxylation > polymeric acetyl-CoA carboxylase complex > carboxyltransferase subunit alpha
Identifier: 5.1.3.2.1
Parent bin: Lipid metabolism > fatty acid metabolism > acetyl-CoA carboxylation > polymeric acetyl-CoA carboxylase complex
